Organism: Phyllostachys edulis
Source: MapMan bin assignment (PLAZA 5.0)

Component ARP4 (1):
PH02Gene31493

Component YAF9 (2):
PH02Gene12998 PH02Gene20291

Recruitment factor component SWC4 (2):
PH02Gene12880, PH02Gene45199

MapMan bin: Chromatin organisation > nucleosome remodeling > SWR1 chromatin remodeling complex > SWR1/NuA4-complexes shared module
Identifier: 12.4.4.7
Parent bin: Chromatin organisation > nucleosome remodeling > SWR1 chromatin remodeling complex
Child terms with annotated genes: Chromatin organisation > nucleosome remodeling > SWR1 chromatin remodeling complex > SWR1/NuA4-complexes shared module > component ARP4 (1); Chromatin organisation > nucleosome remodeling > SWR1 chromatin remodeling complex > SWR1/NuA4-complexes shared module > component YAF9 (2); Chromatin organisation > nucleosome remodeling > SWR1 chromatin remodeling complex > SWR1/NuA4-complexes shared module > recruitment factor component SWC4 (2)
